Organism: Zobellella denitrificans F13-1, genome GCF_002407485.1 (Gammaproteobacteria); 6 of 11 orthologous groups of one pathway present.

- Gdh, Glucose 1-dehydrogenase (COG1063; EC 1.1.1.47): AN401_RS00810 (WP_176442001.1, 341 aa), AN401_RS07075 (WP_096778904.1, 399 aa), AN401_RS09345 (WP_176442115.1, 368 aa)
  (1) D-glucose + NADP(+) = D-glucono-1,5-lactone + NADPH + H(+). (2) D-glucose + NAD(+) = D-glucono-1,5-lactone + NADH + H(+)
- Gld, Glucose 1-dehydrogenase (COG2303; EC 1.1.5.9): AN401_RS04175 (WP_094038599.1, 561 aa), AN401_RS07060 (WP_096778902.1, 560 aa), AN401_RS09315 (WP_094038802.1, 524 aa)
  a quinone + D-glucose = D-glucono-1,5-lactone + a quinol
- GntK, Gluconate kinase (COG3265; EC 2.7.1.12): AN401_RS16035 (WP_094040197.1, 173 aa)
  D-gluconate + ATP = 6-phospho-D-gluconate + ADP + H(+)
- GntF, Gluconate kinase (COG1070; EC 2.7.1.12): AN401_RS08075 (WP_096779047.1, 504 aa), AN401_RS08105 (WP_096779048.1, 544 aa)
  D-gluconate + ATP = 6-phospho-D-gluconate + ADP + H(+)
- Gad, Gluconate dehydratase (COG4948; EC 4.2.1.39): AN401_RS00195 (WP_094040515.1, 372 aa), AN401_RS02170 (WP_094038561.1, 390 aa)
  D-gluconate = 2-dehydro-3-deoxy-D-gluconate + H2O
- GckA, Glycerate 2-kinase (COG2379; EC 2.7.1.165): AN401_RS00395 (WP_096778254.1, 422 aa)
  (R)-glycerate + ATP = (2R)-2-phosphoglycerate + ADP + H(+)
Not found in this genome: Gnl (COG3386), CutA (COG1529), CutB (COG1319), CutC (COG2080), GarK (COG1929)

Pathway or system: Non-phosphorylated Entner-Doudoroff pathway.
